Spermidine biosynthesis in Paracoccus onubensis

Class: Amine and polyamine biosynthesis. Proteins placed by automatic annotation (unreviewed entries).

Sub-pathway: spermidine from putrescine
Step 1 of 1: spermidine synthase (EC 2.5.1.16). Genes: speE (D3P04_21365, A0A418SMF2)
  S-adenosyl 3-(methylsulfanyl)propylamine + putrescine = S-methyl-5'-thioadenosine + spermidine + H(+) [RHEA:12721]
